Organism: Cellulomonas hominis. Proteins placed by automatic annotation (unreviewed entries).

Member: glucose-1-phosphate adenylyltransferase (EC 2.7.7.27). Genes: glgC (CHO01_27120, A0A511FEC1)
  alpha-D-glucose 1-phosphate + ATP + H(+) = ADP-alpha-D-glucose + diphosphate [RHEA:12120]
Member: maltokinase (EC 2.7.1.175). Genes: CHO01_31120 (A0A511FFH7)
  D-maltose + ATP = alpha-maltose 1-phosphate + ADP + H(+) [RHEA:31915]
Other members. Genes: glgB (CHO01_31100, A0A511FHE4)

Pathway: glycogen biosynthesis (glycan biosynthesis) in Cellulomonas hominis.
